# Photosynthesis > photophosphorylation > chlororespiration > NADH dehydrogenase-like (NDH) complex > assembly and maintenance

Organism: Capsicum annuum
Source: MapMan bin assignment (PLAZA 5.0)

Photosynthesis > photophosphorylation > chlororespiration > NADH dehydrogenase-like (NDH) complex > assembly and maintenance > ndhA-specific mRNA splicing factor (1):
- CAN.G149.30

Photosynthesis > photophosphorylation > chlororespiration > NADH dehydrogenase-like (NDH) complex > assembly and maintenance > assembly factor (PQL3) (1):
- CAN.G1228.14

Photosynthesis > photophosphorylation > chlororespiration > NADH dehydrogenase-like (NDH) complex > assembly and maintenance > Cpn60 chaperonin heterodimer (6):
CAN.G184.12, CAN.G438.7, CAN.G309.20, CAN.G149.7, CAN.G2109.2, CAN.G270.13

Photosynthesis > photophosphorylation > chlororespiration > NADH dehydrogenase-like (NDH) complex > assembly and maintenance > assembly factor (CRR1) (1):
- CAN.G548.3

Photosynthesis > photophosphorylation > chlororespiration > NADH dehydrogenase-like (NDH) complex > assembly and maintenance > assembly factor (CRR3) (1):
CAN.G1740.4

Photosynthesis > photophosphorylation > chlororespiration > NADH dehydrogenase-like (NDH) complex > assembly and maintenance > assembly factor (CRR6) (1):
CAN.G728.2

Photosynthesis > photophosphorylation > chlororespiration > NADH dehydrogenase-like (NDH) complex > assembly and maintenance > assembly factor (CRR7) (1):
CAN.G398.21

Photosynthesis > photophosphorylation > chlororespiration > NADH dehydrogenase-like (NDH) complex > assembly and maintenance > assembly factor (NDF5) (1):
CAN.G317.14

Photosynthesis > photophosphorylation > chlororespiration > NADH dehydrogenase-like (NDH) complex > assembly and maintenance > assembly factor (CRR42) (1):
- CAN.G226.32

Identifier: 1.1.8.1.6
Parent bin: Photosynthesis > photophosphorylation > chlororespiration > NADH dehydrogenase-like (NDH) complex
Child terms with annotated genes: Photosynthesis > photophosphorylation > chlororespiration > NADH dehydrogenase-like (NDH) complex > assembly and maintenance > ndhA-specific mRNA splicing factor (1); Photosynthesis > photophosphorylation > chlororespiration > NADH dehydrogenase-like (NDH) complex > assembly and maintenance > assembly factor (PQL3) (1); Photosynthesis > photophosphorylation > chlororespiration > NADH dehydrogenase-like (NDH) complex > assembly and maintenance > Cpn60 chaperonin heterodimer (6); Photosynthesis > photophosphorylation > chlororespiration > NADH dehydrogenase-like (NDH) complex > assembly and maintenance > assembly factor (CRR1) (1); Photosynthesis > photophosphorylation > chlororespiration > NADH dehydrogenase-like (NDH) complex > assembly and maintenance > assembly factor (CRR3) (1); Photosynthesis > photophosphorylation > chlororespiration > NADH dehydrogenase-like (NDH) complex > assembly and maintenance > assembly factor (CRR6) (1); Photosynthesis > photophosphorylation > chlororespiration > NADH dehydrogenase-like (NDH) complex > assembly and maintenance > assembly factor (CRR7) (1); Photosynthesis > photophosphorylation > chlororespiration > NADH dehydrogenase-like (NDH) complex > assembly and maintenance > assembly factor (NDF5) (1); Photosynthesis > photophosphorylation > chlororespiration > NADH dehydrogenase-like (NDH) complex > assembly and maintenance > assembly factor (CRR42) (1)
